1-deoxy-D-xylulose 5-phosphate biosynthesis in Pseudoxanthobacter soli DSM 19599

Class: Metabolic intermediate biosynthesis. Proteins placed by automatic annotation (unreviewed entries).

Sub-pathway: 1-deoxy-D-xylulose 5-phosphate from D-glyceraldehyde 3-phosphate and pyruvate
Step 1 of 1: 1-deoxy-D-xylulose-5-phosphate synthase (EC 2.2.1.7). Genes: dxs (SAMN02745172_00516, A0A1M7Z8C7)
  D-glyceraldehyde 3-phosphate + pyruvate + H(+) = 1-deoxy-D-xylulose 5-phosphate + CO2 [RHEA:12605]
